Organism: Mus musculus (translated from human by orthology)

Regulation collected from pathway and interaction resources:
- Atm (Serine-protein kinase ATM) acts on [this gene product] [SPIKE; PMID 17525332]
- Cdk1 (Cyclin-dependent kinase 1) activates [this gene product] [HPRD, PhosphoSite, SIGNOR, iPTMnet, phosphoELM; PMID 20810654]
- Cdk2 (Cyclin-dependent kinase 2) activates [this gene product] [HPRD, PhosphoSite, SIGNOR, iPTMnet, phosphoELM; PMID 20810654]
- Ar (Androgen receptor) regulates transcription of [this gene product] [HTRIdb; PMID 20610535]
- Foxp3 (Forkhead box protein P3) regulates transcription of [this gene product] [HTRIdb; PMID 20554955]
- Sox8 (Transcription factor SOX-8) induces transcription of [this gene product] [SIGNOR; PMID 32550913]
- Phosphorylation at Ser364 by Cdk1 [HPRD, PhosphoSite, SIGNOR, phosphoELM; PMID 20810654]; Cdk2 [HPRD, PhosphoSite, SIGNOR, phosphoELM; PMID 20810654]
- Phosphorylation at Ser375 by Cdk1 [HPRD, PhosphoSite, SIGNOR, phosphoELM; PMID 20810654]; Cdk2 [HPRD, PhosphoSite, SIGNOR, phosphoELM; PMID 20810654]
- Phosphorylation at Ser389 by Mtor [PhosphoSite]
- Phosphorylation at Ser419 by Cdk1 [HPRD, PhosphoSite, SIGNOR, phosphoELM; PMID 20810654]; Cdk2 [HPRD, PhosphoSite, SIGNOR, phosphoELM; PMID 20810654]
- Binding partners, no direction known: Irf2 [HINT, InnateDB, IntAct; PMID 21903422, 33961781]

Target: Foxk2
Identifier: Q3UCQ1
Protein name: Forkhead box protein K2